L-citrulline degradation

Organism: Catharanthus roseus
Source: CroseusCyc enzyme list, placed on PMN pathways by enzyme name (computationally predicted pathway/genome database)

Reaction steps:
1. H+ + L-citrulline + phosphate <=> L-ornithine + carbamoyl phosphate (EC 2.1.3.3; ORNCARBAMTRANSFER-RXN)
   enzyme: ornithine carbamoyltransferase, encoded by CRO_127815
2. carbamoyl phosphate + ADP <=> carbamate + ATP (EC 2.7.2; RXN-14196)
   enzyme: carbamate kinase, encoded by CRO_130814, CRO_129309
3. carbamate + 2 H+ => CO2 + ammonium (EC 4.2.1.104; RXN0-5222; spontaneous)

Genes (3): CRO_127815, CRO_130814, CRO_129309

Identifier: CITRULLINE-DEG-PWY
Pathway class: Other Amino Acid Degradation
Evidence in the reference record: computational

Summary (from the reference record of this pathway):
General background: The citrulline degradation pathway is widely distributed among prokaryotic organisms but occurs also in eukaryotic organisms, often associated with the degradation of arginine into citrulline (e.g. arginine degradation VI (arginase 2 pathway)). About the pathway: The enzymes of this pathway, as well as arginine deiminase, have also been found in Arabidopsis thaliana, and it was shown that Arabidopsis chloroplasts can metabolize arginine and citrulline all the way to CO2. However, since Arabidopsis rarely encounters exogenous citrulline, it is thought that in this organism the pathway may serve as a means for extracting nitrogen from endogenous sources [PMID 8278506]. Organisms that employ this pathway use the enzyme ornithine carbamoyltransferase to convert L-citrulline to L-ornithine and carbamoyl-phosphate. The latter is then broken into ammonia and CO2 in an ATP-forming reaction, catalyzed by the enzyme carbamate kinase. The ornithine carbamoyltransferase (OTC) has been identified from a T-DNA-tagged mutant of Arabidopsis and has been shown to be encoded by a gene that overlaps with another, unrelated gene (AUL1), one of the rare cases of gene convergence observed in Arabidopsis [PMID 10561504]. Ornithine carbamoyltransferase has also been cloned from other plant sources such as Pisum sativum [PMID 8914525] and Canavalia lineata [PMID 10987149] [PMID 11575720].
